A KEGG organism pathway
Organism: Neisseria macacae (Prokaryotes > Bacteria > Betaproteobacteria > Neisseria)
Derived from the reference map by orthology, which does not show that the pathway is active here.
Only part of this genome's gene assignments is listed here.

Reactions:
  Selenate => Adenylyl selenate. ATP + Selenate <=> Diphosphate + Adenylyl selenate (R04929, EC 2.7.7.4). Catalysed by sulfate adenylyltransferase subunit 1: MON40_03020; sulfate adenylyltransferase subunit 2: cysD (MON40_04045).
  L-Selenocysteine => L-Selenocystathionine. O-Phosphorylhomoserine + L-Selenocysteine <=> L-Selenocystathionine + Orthophosphate (R04944, EC 2.5.1.48). Catalysed by cystathionine gamma-synthase: MON40_09165.
  Selenohomocysteine => L-Selenomethionine. Selenohomocysteine + 5-Methyltetrahydropteroyltri-L-glutamate <=> L-Selenomethionine + Tetrahydropteroyltri-L-glutamate (R09365, EC 2.1.1.14). Catalysed by 5-methyltetrahydropteroyltriglutamate--homocysteine methyltransferase: metE (MON40_08420).
  L-Selenomethionine => Selenomethionyl-tRNA(Met). ATP + L-Selenomethionine + tRNA(Met) <=> AMP + Diphosphate + Selenomethionyl-tRNA(Met) (R04773, EC 6.1.1.10). Catalysed by methionyl-tRNA synthetase: metG (MON40_00345).
  L-Selenocysteine => L-Selenocystathionine. O-Succinyl-L-homoserine + L-Selenocysteine <=> L-Selenocystathionine + Succinate (R04946, EC 2.5.1.48). Catalysed by cystathionine gamma-synthase: MON40_09165.
  Selenite => Hydrogen selenide. Hydrogen selenide + 3 NADP+ + 3 H2O <=> Selenite + 3 NADPH + 5 H+ (R03596, EC 1.8.1.9). Catalysed by thioredoxin reductase (NADPH): trxB (MON40_05330).
  Methylselenic acid => Methaneselenol. 2 NADPH + 2 H+ + Methylselenic acid <=> 2 NADP+ + 2 H2O + Methaneselenol (R09372, EC 1.8.1.9). Catalysed by thioredoxin reductase (NADPH): trxB.

This pathway is Selenocompound metabolism - Neisseria macacae.
KEGG pathway nmb00450
Class: Metabolism > Metabolism of other amino acids
